RNA processing > RNA modification > tRNA maturation > tRNA methylthiotransferase
Marchantia polymorpha, MapMan bin assignment (MapMan store resource 538)

Identifier: 16.2.4.6
Parent bin: RNA processing > RNA modification > tRNA maturation

Genes assigned to this bin (1):
- mapoly0002s0019
